# Pyrimidine metabolism - Pseudomonas sp. StFLB209
KEGG pathway pses00240
Organism: Pseudomonas sp. StFLB209 (Prokaryotes > Bacteria > other Gammaproteobacteria > Pseudomonas)
The steps and any description are KEGG's general ones. This genome's genes are matched to them by orthology.
Class: Metabolism > Nucleotide metabolism

## Pyrimidine deoxyribonucleotide biosynthesis, UDP => dTTP (module M00938, complete in this genome)
(1) UDP => dUDP. dUDP + Thioredoxin disulfide + H2O <=> Thioredoxin + UDP (R02018, EC 1.17.4.1). Catalysed by ribonucleoside-diphosphate reductase alpha chain: PSCI_0417; ribonucleoside-diphosphate reductase beta chain: PSCI_0420.
(2) dUDP <=> dUTP. ATP + dUDP <=> ADP + dUTP (R02331, EC 2.7.4.6). Catalysed by nucleoside-diphosphate kinase: ndk (PSCI_0560).
(3) dUTP => dUMP. dUTP + H2O <=> dUMP + Diphosphate (R02100, EC 3.6.1.23). Catalysed by dUTP diphosphatase: dut (PSCI_1588).
(4) dUMP => dTMP. dUMP + 5,10-Methylenetetrahydrofolate <=> Dihydrofolate + dTMP (R02101, EC 2.1.1.45). Catalysed by thymidylate synthase: thyA (PSCI_1976).
(5) dTMP => dTDP. ATP + dTMP <=> ADP + dTDP (R02094, EC 2.7.4.9). Catalysed by dTMP kinase: tmk (PSCI_5588).
(6) dTDP <=> dTTP. ATP + dTDP <=> ADP + dTTP (R02093, EC 2.7.4.6). Catalysed by nucleoside-diphosphate kinase: ndk.

## Pyrimidine ribonucleotide biosynthesis, UMP => UDP/UTP,CDP/CTP (module M00052, complete in this genome)
(1) UMP <=> UDP. ATP + UMP <=> ADP + UDP (R00158, EC 2.7.4.22). Catalysed by uridylate kinase: pyrH (PSCI_3153).
(2) UDP <=> UTP. ATP + UDP <=> ADP + UTP (R00156, EC 2.7.4.6). Catalysed by nucleoside-diphosphate kinase: ndk.
(3) UTP => CTP. ATP + UTP + Ammonia <=> ADP + Orthophosphate + CTP (R00571, EC 6.3.4.2). Catalysed by CTP synthase: pyrG (PSCI_3170). Alternatively: ATP + UTP + L-Glutamine + H2O <=> ADP + Orthophosphate + CTP + L-Glutamate (R00573, EC 6.3.4.2). Catalysed by CTP synthase: pyrG.
(4) CTP <=> CDP. ATP + CDP <=> ADP + CTP (R00570, EC 2.7.4.6). Catalysed by nucleoside-diphosphate kinase: ndk.

## Pyrimidine degradation, uracil => 3-hydroxypropanoate (module M00939, complete in this genome)
(1) Uracil => (Z)-3-Ureidoacrylate peracid. Uracil + Reduced FMN + Oxygen <=> (Z)-3-Ureidoacrylate peracid + FMN (R09936, EC 1.14.99.46). Catalysed by pyrimidine oxygenase: PSCI_0304; flavin reductase: PSCI_0299, PSCI_5018.
(2) (Z)-3-Ureidoacrylate peracid => (Z)-3-Peroxyaminoacrylate. (Z)-3-Ureidoacrylate peracid + H2O <=> (Z)-3-Peroxyaminoacrylate + Carbamate (R09947, EC 3.5.1.110). Catalysed by ureidoacrylate peracid hydrolase: PSCI_0303.
(3) (Z)-3-Peroxyaminoacrylate <=> Aminoacrylate (R09982). Catalysed by aminoacrylate peracid reductase: PSCI_0302.
(4) Aminoacrylate => 3-Oxopropanoate. Aminoacrylate + H2O <=> 3-Oxopropanoate + Ammonia (R09983, EC 3.5.1.-). Catalysed by aminoacrylate hydrolase: PSCI_0301.
(5) 3-Oxopropanoate => 3-Hydroxypropanoate. 3-Hydroxypropanoate + NADP+ <=> 3-Oxopropanoate + NADPH + H+ (R09289, EC 1.1.1.-). Catalysed by 3-hydroxypropanoate dehydrogenase: PSCI_0300.

## Deoxyribonucleotide biosynthesis, ADP/GDP/CDP/UDP => dATP/dGTP/dCTP/dUTP (module M00053, complete in this genome)
(1) ADP => dADP. dADP + Thioredoxin disulfide + H2O <=> Thioredoxin + ADP (R02017, EC 1.17.4.1). Catalysed by ribonucleoside-diphosphate reductase alpha chain: PSCI_0417; ribonucleoside-diphosphate reductase beta chain: PSCI_0420.
(2) dADP => dATP. ATP + dADP <=> ADP + dATP (R01137, EC 2.7.4.6). Catalysed by nucleoside-diphosphate kinase: ndk.
(3) New starting compound: GDP => dGDP. dGDP + Thioredoxin disulfide + H2O <=> GDP + Thioredoxin (R02019, EC 1.17.4.1). Catalysed by ribonucleoside-diphosphate reductase alpha chain: PSCI_0417; ribonucleoside-diphosphate reductase beta chain: PSCI_0420.
(4) dGDP => dGTP. ATP + dGDP <=> ADP + dGTP (R01857, EC 2.7.4.6). Catalysed by nucleoside-diphosphate kinase: ndk.
(5) New starting compound: CDP => dCDP. dCDP + Thioredoxin disulfide + H2O <=> Thioredoxin + CDP (R02024, EC 1.17.4.1). Catalysed by ribonucleoside-diphosphate reductase alpha chain: PSCI_0417; ribonucleoside-diphosphate reductase beta chain: PSCI_0420.
(6) dCDP <=> dCTP. ATP + dCDP <=> ADP + dCTP (R02326, EC 2.7.4.6). Catalysed by nucleoside-diphosphate kinase: ndk.
(7) New starting compound: UDP => dUDP. Reaction R02018 (PSCI_0417, PSCI_0420), as in step 1 of module M00938.
(8) dUDP <=> dUTP. Reaction R02331 (ndk), as in step 2 of module M00938.

## De novo pyrimidine biosynthesis, glutamine (+ PRPP) => UMP (module M00051, partly present)
(1) L-Glutamine => Carbamoyl phosphate. 2 ATP + L-Glutamine + HCO3- + H2O <=> 2 ADP + Orthophosphate + L-Glutamate + Carbamoyl phosphate (R00575, EC 6.3.5.5). Catalysed by carbamoyl-phosphate synthase large subunit: carB (PSCI_2740); carbamoyl-phosphate synthase small subunit: PSCI_2739.
(2) Carbamoyl phosphate => N-Carbamoyl-L-aspartate. Carbamoyl phosphate + L-Aspartate <=> Orthophosphate + N-Carbamoyl-L-aspartate (R01397, EC 2.1.3.2). Catalysed by aspartate carbamoyltransferase catalytic subunit: pyrB (PSCI_2009).
(3) N-Carbamoyl-L-aspartate <=> (S)-Dihydroorotate. (S)-Dihydroorotate + H2O <=> N-Carbamoyl-L-aspartate (R01993, EC 3.5.2.3). Catalysed by dihydroorotase: pyrC (PSCI_2008), PSCI_0490.
(4) (S)-Dihydroorotate <=> Orotate. (S)-Dihydroorotate + Quinone <=> Orotate + Hydroquinone (R01868, EC 1.3.5.2). Catalysed by dihydroorotate dehydrogenase: PSCI_3880.
(5) Orotate + 5-Phospho-alpha-D-ribose 1-diphosphate <=> Orotidine 5'-phosphate. Orotidine 5'-phosphate + Diphosphate <=> Orotate + 5-Phospho-alpha-D-ribose 1-diphosphate (R01870, EC 2.4.2.10). Catalysed by orotate phosphoribosyltransferase: pyrE (PSCI_1584).
(6) Orotidine 5'-phosphate => UMP. Orotidine 5'-phosphate <=> UMP + CO2 (R00965, EC 4.1.1.23). Catalysed by orotidine-5'-phosphate decarboxylase: PSCI_3679.

## Further reactions
- 3-Ureidopropionate => beta-Alanine. 3-Ureidopropionate + H2O <=> beta-Alanine + CO2 + Ammonia (R00905, EC 3.5.1.6). Catalysed by beta-ureidopropionase / N-carbamoyl-L-amino-acid hydrolase: PSCI_4602.
- (R)-3-Ureidoisobutyrate => (R)-3-Amino-2-methylpropanoate. (R)-3-Ureidoisobutyrate + H2O <=> (R)-3-Amino-2-methylpropanoate + CO2 + Ammonia (R04666, EC 3.5.1.6). Catalysed by beta-ureidopropionase / N-carbamoyl-L-amino-acid hydrolase: PSCI_4602.
- Uracil => UMP. UMP + Diphosphate <=> Uracil + 5-Phospho-alpha-D-ribose 1-diphosphate (R00966, EC 2.4.2.9). Catalysed by uracil phosphoribosyltransferase: upp (PSCI_0808); pyrimidine operon attenuation protein / uracil phosphoribosyltransferase: PSCI_2010.
- UMP => Uridine. UMP + H2O <=> Uridine + Orthophosphate (R00963, EC 3.1.3.5). Catalysed by 5'/3'-nucleotidase: surE (PSCI_3181).
- UMP => Uracil. UMP + H2O <=> Uracil + D-Ribose 5-phosphate (R12955, EC 3.2.2.10). Catalysed by pyrimidine/purine-5'-nucleotide nucleosidase: PSCI_3427.
- Uridine <=> Uracil. Uridine + Orthophosphate <=> Uracil + alpha-D-Ribose 1-phosphate (R01876, EC 2.4.2.2). Catalysed by purine/pyrimidine-nucleoside phosphorylase: PSCI_3675.
- dUMP => dUDP. ATP + dUMP <=> ADP + dUDP (R02098, EC 2.7.4.9). Catalysed by dTMP kinase: tmk.
- dUMP => Deoxyuridine. dUMP + H2O <=> Deoxyuridine + Orthophosphate (R02102, EC 3.1.3.5, 3.1.3.89). Catalysed by 5'/3'-nucleotidase: surE; 5'-nucleotidase: PSCI_4034.
- dTMP => Thymidine. dTMP + H2O <=> Thymidine + Orthophosphate (R01569, EC 3.1.3.5, 3.1.3.89). Catalysed by 5'/3'-nucleotidase: surE; 5'-nucleotidase: PSCI_4034.
- dTMP => Thymine. dTMP + H2O <=> Thymine + 2-Deoxy-D-ribose 1-phosphate (R12956, EC 3.2.2.10). Catalysed by pyrimidine/purine-5'-nucleotide nucleosidase: PSCI_3427.
- Thymidine <=> Thymine + 2-Deoxy-D-ribose 1-phosphate. Thymidine + Orthophosphate <=> Thymine + 2-Deoxy-D-ribose 1-phosphate (R01570, EC 2.4.2.2). Catalysed by purine/pyrimidine-nucleoside phosphorylase: PSCI_3675.
- dTTP => dTMP. dTTP + H2O <=> dTMP + Diphosphate (R11323, EC 3.6.1.9, 3.6.1.-). Catalysed by nucleoside triphosphate diphosphatase: mazG (PSCI_0395); nucleoside triphosphate pyrophosphatase: PSCI_2797.
- Ureidoacrylate => Aminoacrylate + Carbamate. Ureidoacrylate + H2O <=> Aminoacrylate + Carbamate (R09980, EC 3.5.1.110). Catalysed by ureidoacrylate peracid hydrolase: PSCI_0303.
- UTP => UMP. UTP + H2O <=> UMP + Diphosphate (R00662, EC 3.6.1.9, 3.6.1.-). Catalysed by nucleoside triphosphate diphosphatase: mazG; nucleoside triphosphate pyrophosphatase: PSCI_2797; UTP pyrophosphatase: PSCI_2286.
- CTP => CMP. CTP + H2O <=> CMP + Diphosphate (R00515, EC 3.6.1.9, 3.6.1.-). Catalysed by nucleoside triphosphate diphosphatase: mazG; nucleoside triphosphate pyrophosphatase: PSCI_2797.
- CMP => Cytosine. CMP + H2O <=> Cytosine + D-Ribose 5-phosphate (R00510, EC 3.2.2.10). Catalysed by pyrimidine/purine-5'-nucleotide nucleosidase: PSCI_3427.
- Cytosine => Uracil. Cytosine + H2O <=> Uracil + Ammonia (R00974, EC 3.5.4.1). Catalysed by cytosine/creatinine deaminase: PSCI_3375.
- Cytosine <=> Cytidine. Cytidine + Orthophosphate <=> Cytosine + alpha-D-Ribose 1-phosphate (R02296, EC 2.4.2.2). Catalysed by purine/pyrimidine-nucleoside phosphorylase: PSCI_3675.
- CMP => Cytidine. CMP + H2O <=> Cytidine + Orthophosphate (R00511, EC 3.1.3.5). Catalysed by 5'/3'-nucleotidase: surE.
- CMP <=> CDP. ATP + CMP <=> ADP + CDP (R00512, EC 2.7.4.25). Catalysed by CMP/dCMP kinase: cmk (PSCI_0344).
- dCMP => Deoxycytidine. dCMP + H2O <=> Deoxycytidine + Orthophosphate (R01664, EC 3.1.3.5, 3.1.3.89). Catalysed by 5'/3'-nucleotidase: surE; 5'-nucleotidase: PSCI_4034.
- dCMP <=> dCDP. ATP + dCMP <=> ADP + dCDP (R01665, EC 2.7.4.25). Catalysed by CMP/dCMP kinase: cmk.
- 2'-Deoxy-5-hydroxymethylcytidine-5'-diphosphate => 2'-Deoxy-5-hydroxymethylcytidine-5'-triphosphate. 2'-Deoxy-5-hydroxymethylcytidine-5'-diphosphate + ATP <=> 2'-Deoxy-5-hydroxymethylcytidine-5'-triphosphate + ADP (R00139, EC 2.7.4.6). Catalysed by nucleoside-diphosphate kinase: ndk.
- dCTP => dUTP. dCTP + H2O <=> dUTP + Ammonia (R02325, EC 3.5.4.13). Catalysed by dCTP deaminase: dcd (PSCI_0477).
- 5-Methylcytosine => Thymine. 5-Methylcytosine + H2O <=> Thymine + Ammonia (R01411, EC 3.5.4.1). Catalysed by cytosine/creatinine deaminase: PSCI_3375.
- 3'-UMP => Uridine. 3'-UMP + H2O <=> Uridine + Orthophosphate (R01877, EC 3.1.3.6). Catalysed by 5'/3'-nucleotidase: surE.
- 3'-CMP => Cytidine. 3'-CMP + H2O <=> Cytidine + Orthophosphate (R02370, EC 3.1.3.6). Catalysed by 5'/3'-nucleotidase: surE.

## Modules complete in this genome
- Pyrimidine ribonucleotide biosynthesis, UMP => UDP/UTP,CDP/CTP (M00052)
- Deoxyribonucleotide biosynthesis, ADP/GDP/CDP/UDP => dATP/dGTP/dCTP/dUTP (M00053)
- Pyrimidine deoxyribonucleotide biosynthesis, UDP => dTTP (M00938)
- Pyrimidine degradation, uracil => 3-hydroxypropanoate (M00939)
